MapMan bin: Protein biosynthesis > translation initiation > eIF2A-eIF5B initiator tRNA carrier complex
Species: Cucumis sativus L.
Database: MapMan bin assignment (PLAZA 5.0)
Identifier: 17.4.3
Parent bin: Protein biosynthesis > translation initiation
Child terms with annotated genes: Protein biosynthesis > translation initiation > eIF2A-eIF5B initiator tRNA carrier complex > component eIF2A (1); Protein biosynthesis > translation initiation > eIF2A-eIF5B initiator tRNA carrier complex > Met-tRNA positioning component eIF5B (1)

Protein biosynthesis > translation initiation > eIF2A-eIF5B initiator tRNA carrier complex > component eIF2A (1):
CsaV3_4G002810

Protein biosynthesis > translation initiation > eIF2A-eIF5B initiator tRNA carrier complex > Met-tRNA positioning component eIF5B (1):
- CsaV3_7G025160
